Organism: Azoarcus indigens. Proteins placed by automatic annotation (unreviewed entries).

Sub-pathway: CDP-diacylglycerol from sn-glycerol 3-phosphate
Step 3 of 3: phosphatidate cytidylyltransferase (EC 2.7.7.41). Genes: C7389_13042 (A0A4V3BL77)
  a 1,2-diacyl-sn-glycero-3-phosphate + CTP + H(+) = a CDP-1,2-diacyl-sn-glycerol + diphosphate [RHEA:16229]

Pathway: CDP-diacylglycerol biosynthesis (phospholipid metabolism) in Azoarcus indigens.
